Clusters of the STRING functional association network
Organism: Lactiplantibacillus plantarum WCFS1

Mixed, incl. Terpenoid backbone biosynthesis, and Menaquinone metabolic process: lp_0083, ndh1, mvaA, lp_0965, lp_0966, ISP1_1, hepB1, hepA, lp_1068, ndh2, lp_1070, apbE1, cydA, cydB, cydC, cydD, hepB2, lp_1135, lp_1546, lp_1715, idi1, mvaK2, mvaD, mvaK1, lp_1736, mvaS, lp_2068, lp_2069, lp_2098, lp_2934, def2, apbE2, crtN, crtM, lp_3265, ubiE
Mixed, incl. Prenyltransferase activity, and Oxidative phosphorylation: lp_0083, ndh1, lp_0965, lp_0966, ISP1_1, hepB1, hepA, lp_1068, ndh2, lp_1070, apbE1, cydA, cydB, cydC, cydD, hepB2, lp_1135, lp_1546, lp_1715, lp_2098, lp_2934, def2, apbE2, ubiE
Mixed, incl. Prenyltransferase activity, and NADH oxidation: ndh1, hepB1, hepA, lp_1068, ndh2, lp_1070, apbE1, cydA, cydB, cydC, cydD, hepB2, lp_1135, lp_1546, lp_1715, lp_2098, ubiE
Cytochrome complex, and NADH oxidation: ndh1, cydA, cydB, cydC, cydD
Mixed, incl. NADH oxidation, and Farnesyltranstransferase activity: hepB1, hepA, lp_1068, ndh2, lp_1070
Aminoacyl-tRNA synthetase: metS, pyrG, serS1, lysS, gltX, serS2, leuS, argS, thrS, pheS, pheT, recG, aspS, hisS, lepA1, proS, ileS, lp_2253, valS, tyrS
Terpenoid backbone biosynthesis, and Carotenoid biosynthesis: mvaA, idi1, mvaK2, mvaD, mvaK1, lp_1736, mvaS, crtN, crtM, lp_3265
Isopentenyl diphosphate biosynthetic process, mevalonate pathway, and Mevalonate/galactokinase: mvaA, idi1, mvaK2, mvaD, mvaK1
Aminoacyl-tRNA synthetase: metS, lysS, gltX, leuS, argS, thrS, pheS, pheT, aspS, hisS, proS, ileS, valS
ABC transporters, and Solute-binding protein family 5: lp_0018, lp_0092, lp_0200, lp_0201, potD, potC, potB, potA, lp_0319, amtB, sdaC, sdhB, sdhA, lp_0507, lp_0783, lp_0802, glnQ1, glnQ2, glnH1, glnM, glnP1, oppA, oppB, oppC, oppD, oppF, glnR, glnA, lp_1748, lp_1749, lp_1750, glnQ3, glnPH2, glnH2, glnQ4, glnP2, dsdA, acuB-C, acuB-N, livE, livD, livC, livB, livA, lp_3209, lp_3210, lp_3211, lp_3214, lp_3686
ABC transporters, and Solute-binding protein family 5: lp_0018, lp_0092, lp_0200, lp_0201, potD, potC, potB, potA, lp_0319, amtB, lp_0783, lp_0802, glnQ1, glnQ2, glnH1, glnM, glnP1, oppA, oppB, oppC, oppD, oppF, glnR, glnA, lp_1748, lp_1749, lp_1750, glnQ3, glnPH2, glnH2, glnQ4, glnP2, acuB-C, acuB-N, livE, livD, livC, livB, livA, lp_3209, lp_3210, lp_3211, lp_3214, lp_3686
Mixed, incl. ATP-binding cassette (ABC) transporter complex, and ABC-type amino acid transport system, ATPase component, HisP-type: lp_0018, lp_0092, lp_0200, lp_0201, potD, potC, potB, potA, lp_0319, amtB, lp_0783, lp_0802, glnQ1, glnQ2, glnH1, glnM, glnP1, oppA, oppB, oppC, oppD, oppF, glnR, glnA, lp_1748, lp_1749, lp_1750, glnQ3, glnPH2, glnH2, glnQ4, glnP2, lp_3209, lp_3210, lp_3211, lp_3214, lp_3686
Mixed, incl. ATP-binding cassette (ABC) transporter complex, and ABC-type amino acid transport system, ATPase component, HisP-type: lp_0018, lp_0092, lp_0200, lp_0201, amtB, lp_0783, lp_0802, glnQ1, glnQ2, glnH1, glnM, glnP1, oppA, oppB, oppC, oppD, oppF, glnR, glnA, glnQ3, glnPH2, glnH2, glnQ4, glnP2, lp_3209, lp_3210, lp_3211, lp_3214, lp_3686
Mixed, incl. Bacterial periplasmic substrate-binding proteins, and ABC-type amino acid transport system, ATPase component, HisP-type: amtB, lp_0802, glnQ1, glnQ2, glnH1, glnM, glnP1, glnR, glnA, glnQ3, glnPH2, glnH2, glnQ4, glnP2, lp_3209, lp_3210, lp_3211, lp_3214
Bacterial periplasmic substrate-binding proteins, and Amino acid ABC transporter, permease protein, 3-TM domain: glnQ2, glnH1, glnM, glnP1, glnQ3, glnPH2, glnH2, glnQ4, glnP2, lp_3209, lp_3210, lp_3211, lp_3214
Amino acid ABC transporter, permease protein, 3-TM domain, and ABC-type amino acid transport system, ATPase component, HisP-type: glnQ2, glnH1, glnM, glnP1, glnQ3, glnPH2
Aminoacyl-tRNA synthetase, class Ia, anticodon-binding, and Aminoacyl-tRNA editing domain: metS, gltX, leuS, argS, proS, ileS
Mixed, incl. Ammonia ligase activity, and Ionotropic glutamate receptor, C-terminal: amtB, lp_0802, glnQ1, glnR, glnA
Solute-binding protein family 5, and Nickel cation transmembrane transporter activity: lp_0018, lp_0200, lp_0201, lp_0783, oppA, oppB, oppC, oppD, oppF, lp_3686
beta-Lactam resistance: oppA, oppB, oppC, oppD, oppF
Polyamine transport, and ABC-type polyamine transporter activity: potD, potC, potB, potA, lp_0319
ABC transporter, permease, and Branched-chain amino acid transport: livE, livD, livC, livB, livA
Ammonia-lyase activity, and Amino acid transmembrane transport: sdaC, sdhB, sdhA, lp_0507, dsdA
Mixed, incl. NIL domain, and NlpA lipoprotein: lp_1082, metN1, lp_1745, lp_1746, lp_1764, lp_1765, lp_1766, lp_1768, lp_1770, lp_1771, lp_2350, lp_2351, metN2, lp_2768, lp_2920, lp_3666
Mixed, incl. NIL domain, and NlpA lipoprotein: lp_1082, metN1, lp_1745, lp_1746, lp_1768, lp_2350, lp_2351, metN2, lp_2768, lp_2920, lp_3666
NIL domain, and NlpA lipoprotein: metN1, lp_1745, lp_1746, lp_2350, lp_2351, metN2
Mixed, incl. Peptidase family S66, and Malate/L-lactate dehydrogenase: lp_1082, lp_1768, lp_2768, lp_2920, lp_3666
Mixed, incl. Peptidase family S66, and N-acyltransferase activity: lp_1764, lp_1765, lp_1766, lp_1770, lp_1771
Mixed, incl. Amino acid/polyamine transporter I, and Aminotransferase class-III: lp_0860, bcaP, lp_1120, gabT, lp_1722, pucR, gltT, lp_2952, lp_2953, lp_2954, lp_2959, lp_2960, lp_3324, lp_3458
Mixed, incl. Amino acid/polyamine transporter I, and Aminotransferase class-III: lp_1120, gabT, lp_1722, pucR, gltT, lp_2954, lp_3324, lp_3458
Mixed, incl. Nickel, and ABC transporter, CbiO/EcfA subunit: lp_0099, larO, larQ, cbiM, larR, larA, larB, larC1, larC2, glpF1, larE, thiM, thiD, thiE, thiP, lp_0117, lp_0118, lp_0148, lp_0149, lp_0150, lp_0217, lp_0218, lp_0219, lp_0785, ecfA1, ecfA2, ecfT, lp_1121, nnrD, lp_1814, lp_2512, lp_2513, lp_2514, lp_2515, lp_2516, lp_2806
Mixed, incl. Nickel, and ABC transporter, CbiO/EcfA subunit: lp_0099, larO, larQ, cbiM, larR, larA, larB, larC1, larC2, glpF1, larE, thiM, thiD, thiE, thiP, lp_0117, lp_0118, lp_0148, lp_0149, lp_0150, lp_0217, lp_0218, lp_0219, lp_0785, ecfA1, ecfA2, ecfT, lp_1121, nnrD, lp_1814, lp_2806
Mixed, incl. Nickel, and ABC transporter, CbiO/EcfA subunit: lp_0099, larO, larQ, cbiM, larR, larA, larB, larC1, larC2, glpF1, larE, lp_0148, lp_0149, lp_0150, lp_0217, lp_0218, lp_0219, ecfA1, ecfA2, ecfT, lp_1121, lp_2806
Nickel, and PurE domain: lp_0099, larO, larQ, cbiM, larR, larA, larB, larC1, larC2, glpF1, larE
Nickel cation binding, and Nickel: larR, larA, larB, larC1, larC2, larE
ABC transporter, CbiO/EcfA subunit, and Cobalt transport protein: lp_0148, lp_0149, lp_0150, lp_0217, lp_0218, lp_0219, ecfA1, ecfA2, ecfT, lp_1121, lp_2806
Cobalt transport protein, and ABC transporter, CbiO/EcfA subunit: lp_0148, lp_0149, lp_0150, lp_0217, lp_0218, lp_0219
ECF transporter, substrate-specific component, and ABC transporter, CbiO/EcfA subunit: ecfA1, ecfA2, ecfT, lp_1121, lp_2806
Thiamine biosynthetic process, and Cytosine permease: thiM, thiD, thiE, thiP, lp_0117
Mixed, incl. ECF-type riboflavin transporter, S component, and Ta0600-like superfamily: lp_2512, lp_2513, lp_2514, lp_2515, lp_2516
